# Vesicle trafficking > post-Golgi trafficking > clathrin coated vesicle (CCV) machinery > AP-2 cargo adaptor complex > large subunit beta (AP1/2B)

Organism: Beta vulgaris
Source: MapMan bin assignment (PLAZA 5.0)

Genes assigned to this bin (1):
- EL10Ac5g12803

Identifier: 22.3.1.3.2
Parent bin: Vesicle trafficking > post-Golgi trafficking > clathrin coated vesicle (CCV) machinery > AP-2 cargo adaptor complex
